A KEGG organism pathway
Organism: Styela clava (leathery sea squirt) (Eukaryotes > Animals > other Chordates > Tunicates)
Genes are placed on KEGG's reference pathway by orthology. The organism may not use every step.

[Genes]
  120335282: phospholipid-transporting ATPase ABCA1-like isoform X1 [K05641]
  120335314: ATP-binding cassette sub-family A member 3-like isoform X1 [K05643]
  120339393: ATP-binding cassette sub-family A member 5-like isoform X1 [K05648]
  120336593: mitochondrial potassium channel ATP-binding subunit-like [K05655]
  120343077: ATP-binding cassette sub-family B member 9-like isoform X1 [K05656]
  120343482: ATP-binding cassette sub-family B member 9-like [K05656]
  120326868: ATP-binding cassette sub-family B member 10, mitochondrial-like [K05657]
  120339682: ATP-dependent translocase ABCB1-like isoform X1 [K05658; EC 7.6.2.2]
  120342657: ATP-dependent translocase ABCB1-like [K05658; EC 7.6.2.2]
  120342658: ATP-dependent translocase ABCB1-like [K05658; EC 7.6.2.2]
  120342659: ATP-dependent translocase ABCB1-like [K05658; EC 7.6.2.2]
  120346870: ATP-dependent translocase ABCB1-like isoform X1 [K05658; EC 7.6.2.2]
  120332832: ATP-binding cassette sub-family B member 6, mitochondrial-like [K05661]
  120340425: ATP-binding cassette sub-family B member 7, mitochondrial-like [K05662]
  120328113: bile salt export pump-like [K05664]
  120340150: multidrug resistance-associated protein 1-like [K05667]
  120343561: multidrug resistance-associated protein 1-like isoform X1 [K05667]
  120335353: multidrug resistance-associated protein 4-like [K05673]
  120335355: LOW QUALITY PROTEIN: multidrug resistance-associated protein 4-like [K05673]
  120335362: multidrug resistance-associated protein 4-like [K05673]
  120335466: multidrug resistance-associated protein 4-like [K05673]
  120335667: multidrug resistance-associated protein 4-like isoform X1 [K05673]
  120336481: multidrug resistance-associated protein 4-like isoform X1 [K05673]
  120336482: multidrug resistance-associated protein 4-like [K05673]
  120336873: multidrug resistance-associated protein 4-like [K05673]
  120336916: multidrug resistance-associated protein 4-like [K05673]
  120336964: multidrug resistance-associated protein 4-like isoform X1 [K05673]
  120336966: multidrug resistance-associated protein 4-like isoform X1 [K05673]
  120343808: multidrug resistance-associated protein 4-like [K05673]
  120343809: multidrug resistance-associated protein 4-like [K05673]
  120343810: multidrug resistance-associated protein 4-like [K05673]
  120343812: multidrug resistance-associated protein 4-like [K05673]
  120330853: multidrug resistance-associated protein 5-like [K05668]
  120333643: multidrug resistance-associated protein 5-like [K05668]
  120326096: multidrug resistance-associated protein 7-like [K05674]
  120335857: ATP-binding cassette sub-family D member 1-like [K05676; EC 7.6.2.4]
  120332433: ATP-binding cassette sub-family D member 3-like [K05677; EC 7.6.2.4]
  120325953: lysosomal cobalamin transporter ABCD4-like [K05678; EC 7.6.2.8]
  120335858: ATP-binding cassette sub-family G member 4-like isoform X1 [K05680]
  120325754: broad substrate specificity ATP-binding cassette transporter ABCG2-like [K05681]
  120334237: broad substrate specificity ATP-binding cassette transporter ABCG2-like [K05681]
  120339991: broad substrate specificity ATP-binding cassette transporter ABCG2-like [K05681]
  120343483: broad substrate specificity ATP-binding cassette transporter ABCG2-like [K05681]
  120343833: broad substrate specificity ATP-binding cassette transporter ABCG2-like [K05681]
  120344600: broad substrate specificity ATP-binding cassette transporter ABCG2-like [K05681]
  120344828: broad substrate specificity ATP-binding cassette transporter ABCG2-like [K05681]
  120345711: ABC transporter G family member 9-like [K05681]

This pathway is ABC transporters - Styela clava (leathery sea squirt).
KEGG pathway sclv02010
Class: Environmental Information Processing > Membrane transport

The ATP-binding cassette (ABC) transporters form one of the largest known protein families, and are widespread in bacteria, archaea, and eukaryotes. They couple ATP hydrolysis to active transport of a wide variety of substrates such as ions, sugars, lipids, sterols, peptides, proteins, and drugs. The structure of a prokaryotic ABC transporter usually consists of three components; typically two integral membrane proteins each having six transmembrane segments, two peripheral proteins that bind and hydrolyze ATP, and a periplasmic (or lipoprotein) substrate-binding protein. Many of the genes for the three components form operons as in fact observed in many bacterial and archaeal genomes. On the other hand, in a typical eukaryotic ABC transporter, the membrane spanning protein and the ATP-binding protein are fused, forming a multi-domain protein with the membrane-spanning domain (MSD) and the nucleotide-binding domain (NBD).
